One subsystem of Minicystis-rosea (paromita98/RECONSTRUCTION-OF-GENOME-SCALE-METABOLIC-MODEL), a genome-scale metabolic model of Minicystis rosea: 18 reactions and 5 genes.

- ATP + CoA + 4-Coumarate -> H+ + AMP + PPi + 4-Coumaroyl-CoA in the cytosol. 4-Coumarate:CoA ligase (AMP-forming) (EC 6.2.1.12), encoded by NZ_CP016211_1_5548395_5550164.
- 3 H+ + 3 Malonyl-CoA + 4-Coumaroyl-CoA -> 3 CO2 + 4 CoA + Isosalipurpol in the cytosol. Malonyl-CoA:4-Coumaroyl-CoA malonyltransferase(cyclizing) (EC 2.3.1.74, 2.3.1.120), no gene assigned.
- Isosalipurpol -> Naringenin in the cytosol. flavanone lyase (decyclizing) (EC 5.5.1.6), no gene assigned.
- 4 H+ + NADPH + 3 Malonyl-CoA + 4-Coumaroyl-CoA -> 3 CO2 + H2O + NADP + 4 CoA + Isoliquiritigenin in the cytosol. malonyl-CoA:4-coumaroyl-CoA malonyltransferase (cyclizing, reducing) (EC 2.3.1.74, 2.3.1.120), no gene assigned.
- Isoliquiritigenin -> Liquiritigenin in the cytosol. flavanone lyase (decyclizing) (EC 5.5.1.6), no gene assigned.
- ATP + CoA + Caffeate -> H+ + AMP + PPi + Caffeoyl-CoA in the cytosol. Caffeate:CoA ligase (AMP-forming) (EC 6.2.1.12), encoded by NZ_CP016211_1_5548395_5550164.
- 3 H+ + 3 Malonyl-CoA + Caffeoyl-CoA -> 3 CO2 + 4 CoA + Eriodictyol chalcone in the cytosol. malonyl-CoA:caffeoyl-CoA malonyltransferase (cyclizing) (EC 2.3.1.74, 2.3.1.120), no gene assigned.
- ATP + CoA + Ferulate -> H+ + AMP + PPi + Feruloyl-CoA in the cytosol. Ferulate:CoA ligase (AMP-forming) (EC 6.2.1.12), encoded by NZ_CP016211_1_13304001_13305551 or NZ_CP016211_1_4373717_4372296 or NZ_CP016211_1_5282136_5280625 or NZ_CP016211_1_5548395_5550164 or NZ_CP016211_1_8035431_8036960.
- 3 H+ + 3 Malonyl-CoA + Feruloyl-CoA -> 3 CO2 + 4 CoA + Homoeriodictyol chalcone in the cytosol. malonyl-CoA:feruloyl-CoA malonyltransferase (cyclizing) (EC 2.3.1.74, 2.3.1.120), no gene assigned.
- ATP + CoA + Sinapate -> H+ + AMP + PPi + Sinapoyl-CoA in the cytosol. Sinapate:CoA ligase (AMP-forming) (EC 6.2.1.12), encoded by NZ_CP016211_1_5548395_5550164.
- ATP + CoA + (E)-Cinnamate -> H+ + AMP + PPi + Cinnamoyl-CoA in the cytosol. trans-Cinnamate:CoA ligase (AMP-forming) (EC 6.2.1.12), encoded by NZ_CP016211_1_5548395_5550164.
- 3 H+ + 3 Malonyl-CoA + Cinnamoyl-CoA -> 3 CO2 + 4 CoA + Pinocembrin chalcone in the cytosol. malonyl-CoA:cinnamoyl-CoA malonyltransferase (cyclizing) (EC 2.3.1.74, 2.3.1.120), no gene assigned.
- Pinocembrin chalcone -> Pinocembrin in the cytosol. flavanone lyase (decyclizing) (EC 5.5.1.6), no gene assigned.
- 2'-Hydroxychalcone -> Flavanone in the cytosol. Flavanone lyase (decyclizing) (EC 5.5.1.6), no gene assigned.
- ATP + CoA + 5-Hydroxyferulate -> AMP + PPi + 5-Hydroxyferuloyl-CoA in the cytosol. 4-coumarate:CoA ligase (AMP-forming) (EC 6.2.1.12), encoded by NZ_CP016211_1_5548395_5550164.
- Butein -> Butin in the cytosol. flavanone lyase (decyclizing) (EC 5.5.1.6), no gene assigned.
- 2'-Hydroxychalcone -> (2S)-Flavanone in the cytosol. Flavanone lyase (decyclizing) (EC 5.5.1.6), no gene assigned.
- Taxifolin <-> Alphitonin-c0 in the cytosol. Taxofolin isomerase (EC 5.5.1.6), no gene assigned.

Genes: NZ_CP016211_1_5548395_5550164, NZ_CP016211_1_13304001_13305551, NZ_CP016211_1_4373717_4372296, NZ_CP016211_1_5282136_5280625, NZ_CP016211_1_8035431_8036960

Subsystem: flavonoid di-C-glucosylation